Exchange and demand reactions in unclassified Ruminococcaceae (metagenomic species pangenome msp_1002)
Subsystem of Gut microbiome atlas model msp_1002, a genome-scale metabolic model of unclassified Ruminococcaceae (metagenomic species pangenome msp_1002). It holds 133 reactions.

Boundary reactions, boundary, both ways: Cl-; Cu2+; Mg; Ca2+; H2O; H2; Fe2+; fe3; L-Alanine; L-Arginine; L-Asparagine; L-Aspartate; L-Cysteine; L-Glutamate; L-Glutamine; L-Histidine; L-Isoleucine; L-Leucine; L-Lysine; L-Methionine; L-Phenylalanine; L-Threonine; L-Tryptophan; L-Tyrosine; L-Valine; Glycine; L-Proline; Mn2+; Co2+; Folate; H+; Zn2+; L-Serine.
Boundary reactions, boundary, enters the system: Sulfate; Nitrite; Phosphate; D-Glucose; Adenosine; AMP; Deoxyadenosine; D-Ribose; Heme; HYXN; Inosine; LACT; L-Arabinose; Maltose; Niacin; Pyridoxal; Riboflavin; Sucrose; Thyminose; Uracil; Uridine; PAN; D-Fructose; D-Mannose; beta D-Galactose; Starch; Melibiose.
Boundary reactions, boundary, leaves the system: NH3; Biomass; Butyrate; D-Lactate; Ethanol; Formate; L-Lactate; Propionate; CO2; Acetate; Succinate; H2S; Acetaldehyde; Choline; Acetoacetate; Formaldehyde; Fumarate; indol; Isovaleric acid.
Boundary reactions, boundary, closed by default: O2; Amylotriose; BIOT; Cytidine; Cytosine; D-Alanine; Deoxyguanosine; Deoxyinosine; Deoxyuridine; Glycerol; GSH; Guanine; Homocysteine; L-Inositol; Ornithine; PPi; XAN; (R)-3-Hydroxybutanoate; 5'-Deoxyadenosine; BET; Calomide; Cbl; Citrate; Cys-Gly; Glycolaldehyde; Maltohexaose; Methanol; N-Acetyl-D-glucosamine; PM; Putrescine; Sorbitol; Spermidine; Taurine; Thiamin; Oxidized glutathione; Adenine; Nicotinamide; D-Glutamate; N-Acetyl-D-mannosamine; Siroheme; Menaquinone 7; 2-Demethylmenaquinone 8; Menaquinone 8; Ubiquinone-8; ABEE; Neu5Ac; Nicotinamide ribonucleotide; 1,2-Diacyl-sn-glycerol dioctadecanoyl; L-Fucose; Arabinan; Amylose; Melitose; H2O2; Sulfite.